Organism: Eucalyptus grandis
Source: MapMan bin assignment (MapMan 3, Phytozome 201)

Genes assigned to this bin (31):
- EUGRSUZ_B01996
- EUGRSUZ_F02385
- EUGRSUZ_I01027
- EUGRSUZ_L02527
- EUGRSUZ_L03224
- LOC104418131 (protein TRIGALACTOSYLDIACYLGLYCEROL 2, chloroplastic)
- LOC104419905 (outer envelope protein 64, mitochondrial)
- LOC104424434 (sec-independent protein translocase protein TATB, chloroplastic)
- LOC104428246 (RNA polymerase II-associated protein 3)
- LOC104428679 (protein TIC 22-like, chloroplastic)
- LOC104432748 (inner membrane protein PPF-1, chloroplastic)
- LOC104433169 (sec-independent protein translocase protein TATC, chloroplastic)
- LOC104434338 (protein translocase subunit SECA1, chloroplastic)
- LOC104434745 (uncharacterized LOC104434745)
- LOC104436236
- LOC104437456 (preprotein translocase subunit SCY1, chloroplastic)
- LOC104438500 (signal recognition particle 54 kDa protein 2)
- LOC104440665 (protein TIC 20-I, chloroplastic)
- LOC104443480 (cell division protein FtsY homolog, chloroplastic)
- LOC104445131 (protein TIC 21, chloroplastic)
- LOC104447768 (thylakoidal processing peptidase 1, chloroplastic)
- LOC104449332 (protein TIC 22, chloroplastic)
- LOC104450253
- LOC104450506 (small glutamine-rich tetratricopeptide repeat-containing protein)
- LOC104450534 (protein translocase subunit SECA2, chloroplastic)
- LOC104453412
- LOC104454080 (protein TIC 20-IV, chloroplastic)
- XM_030629763.1
- XM_030632441.1
- XM_030648711.1
- XM_030651921.1

MapMan bin: protein > targeting > chloroplast
Identifier: 29.3.3
Parent bin: protein > targeting
